One subsystem of AGORA2 Lachnospiraceae nov ERR1204058, a genome-scale metabolic model of Lachnospiraceae nov ERR1204058, version 2.01: 4 reactions and 4 genes.
Reactions are grouped by the subsystem they have in other AGORA2 strains.

1. arabinotriose arabinosidase, EC 3.2.1.55
   Arabinotriose + 2 H2O => 3 L-arabinose  (extracellular)
   Genes: ERR1204058.contigs.RAST.CDS.150

2. a-galactosidase (melibiose), EC 3.2.1.22
   H2O + Melibiose => D-Galactose + D-glucose  (cytoplasm)
   Genes: ERR1204058.contigs.RAST.CDS.1111 or ERR1204058.contigs.RAST.CDS.884 or ERR1204058.contigs.RAST.CDS.506

3. a-galactosidase (stachyose), EC 3.2.1.22
   H2O + Stachyose <=> D-Galactose + Raffinose  (cytoplasm)
   Genes: ERR1204058.contigs.RAST.CDS.1111 or ERR1204058.contigs.RAST.CDS.884 or ERR1204058.contigs.RAST.CDS.506

4. Raffinose galactohydrolase, EC 3.2.1.22
   H2O + Raffinose => D-Galactose + Sucrose  (cytoplasm)
   Genes: ERR1204058.contigs.RAST.CDS.1111 or ERR1204058.contigs.RAST.CDS.884 or ERR1204058.contigs.RAST.CDS.506

Genes: ERR1204058.contigs.RAST.CDS.150, ERR1204058.contigs.RAST.CDS.1111, ERR1204058.contigs.RAST.CDS.884, ERR1204058.contigs.RAST.CDS.506

Subsystem: Plant polysaccharide degradation